Selenocysteinyl-tRNA(Sec) biosynthesis in Grallaria varia

Class: Aminoacyl-tRNA biosynthesis. Proteins placed by automatic annotation (unreviewed entries).

Sub-pathway: selenocysteinyl-tRNA(Sec) from L-seryl-tRNA(Sec) (archaeal/eukaryal route)
Step 2 of 2: O-phospho-L-seryl-tRNA(Sec):L-selenocysteinyl-tRNA synthase (EC 2.9.1.2). Genes: Sepsecs (GRAVAR_R02900, A0A7K9A289)
  O-phospho-L-seryl-tRNA(Sec) + selenophosphate + H2O = L-selenocysteinyl-tRNA(Sec) + 2 phosphate [RHEA:25041]
